Heme biosynthesis in Maritalea myrionectae HL2708#5

Genome GCF_003433515.1 (Alphaproteobacteria); 10 of 14 orthologous groups present.

- GlnS, Glutamyl-tRNA synthetase (COG0008; EC 6.1.1.17): MXMO3_RS02605 (WP_117394847.1, 285 aa), MXMO3_RS10230 (WP_117395801.1, 472 aa), MXMO3_RS12495 (WP_117396094.1, 443 aa)
- HemB, Delta-aminolevulinic acid dehydratase (porphobilinogen synthase) (COG0113; EC 4.2.1.24): MXMO3_RS11325 (WP_117395932.1, 338 aa)
- HemC, Porphobilinogen deaminase (COG0181; EC 2.5.1.61): MXMO3_RS02010 (WP_117394778.1, 318 aa)
- HemD, Uroporphyrinogen-III synthase (COG1587; EC 4.2.1.75): MXMO3_RS02005 (WP_117394777.1, 237 aa), MXMO3_RS17840 (WP_117397044.1, 289 aa)
- HemE, Uroporphyrinogen-III decarboxylase (COG0407; EC 4.1.1.37): MXMO3_RS01435 (WP_117396670.1, 341 aa)
- HemF, Coproporphyrinogen III oxidase, oxygen-dependent (COG0408; EC 1.3.3.3): MXMO3_RS06210 (WP_117395303.1, 295 aa)
- HemN, Coproporphyrinogen III oxidase, SAM-dependent (COG0635; EC 1.3.98.3): MXMO3_RS01210 (WP_117394682.1, 387 aa), MXMO3_RS05980 (WP_117395275.1, 449 aa)
- HemJ, Protoporphyrinogen oxidase HemJ (COG1981; EC 1.3.99.-): MXMO3_RS01440 (WP_036223084.1, 141 aa)
- HemH, Protoheme ferro-lyase (ferrochelatase) (COG0276; EC 4.99.1.1): MXMO3_RS03475 (WP_117394959.1, 341 aa)
- CysG2, Siroheme synthase (precorrin-2 oxidase/ferrochelatase domain) (COG1648; EC 1.3.1.76): MXMO3_RS07480 (WP_245985819.1, 465 aa), MXMO3_RS11610 (WP_117395971.1, 319 aa)
Not found in this genome: HemA (COG0373), HemL (COG0001), FldA (COG0716), HemY (COG1232)
